Neuroactive ligand signaling - Camelus ferus (Wild Bactrian camel)
KEGG pathway cfr04082
Organism: Camelus ferus (Wild Bactrian camel) (Eukaryotes > Animals > Mammals > Artiodactyla)
Projected from a reference pathway through KEGG orthologs, so not all of it need apply to this organism.
Class: Environmental Information Processing > Signaling molecules and interaction

[Interactions and regulation (reference wiring, genes placed by orthology)]
L-Glutamate is linked to GRM1, GRM2 group (GRM2, GRM3, GRM4, GRM6, GRM7, GRM8), GRIN3A group (GRIN3A, GRIN3B, GRIN1, GRIN2A, GRIN2B, GRIN2C, GRIN2D), GRIA1 group (GRIA1, GRIA2, GRIA3, GRIA4), GRIK1 group (GRIK1, GRIK2, GRIK3, GRIK4, GRIK5) and SLC1A1 group (SLC1A1, SLC1A2, SLC1A3, SLC1A6, SLC1A7) (relation type not given).
GRM1 activates GNAQ and 102509921 [GNAS]/102513869 [GNAS].
GNAQ activates PLCB3 group (PLCB3, PLCB2, PLCB4, PLCB1).
PLCB3 group is linked to PRKCA/PRKCB/PRKCG via Diacylglycerol.
102509921 [GNAS]/102513869 [GNAS] activates ADCY1 group (ADCY1, ADCY2, ADCY3, ADCY5, ADCY6, ADCY7, ADCY8, ADCY9, ADCY4).
ADCY1 group is linked to PRKACB/PRKACA via 3',5'-Cyclic AMP.
GRM2 group activates GNB5 group (GNB5, GNAI3, GNAI1, GNAI2, GNAO1, GNB1, GNB2, GNB3, GNG3, GNG4, GNG5, GNG7, GNG10, GNG11, GNGT1, GNGT2, GNG13, GNG2, GNG14, GNG12, GNB4, GNG8, 116660433 [GNG4]).
GNB5 group inhibits ADCY2 group (ADCY1, ADCY2, ADCY3, ADCY5, ADCY6, ADCY7, ADCY8, ADCY9, ADCY4, GABRR2, GABRR1, GABRR3).
Calcium cation/Sodium cation is linked to GRIN3A group (relation type not given).
Sodium cation is linked to GRIA1 group (relation type not given).
L-Adrenaline/L-Noradrenaline is linked to ADRA1D/ADRA1B/ADRA1A, ADRB1/ADRB2, ADRA2A/ADRA2B/ADRA2C and SLC6A2 (relation type not given).
ADRA1D/ADRA1B/ADRA1A activates GNA11/GNAQ.
GNA11/GNAQ activates PLCB3 group.
ADRA2A/ADRA2B/ADRA2C activates GNB5 group.
GNB5 group inhibits ADCY1 group.
ADRB1/ADRB2 activates 102509921 [GNAS]/102513869 [GNAS].
L-Adrenaline/L-Noradrenaline is linked to SLC18A1/SLC18A2 (relation type not given).
Sodium cation/Calcium cation is linked to GRIK1 group (relation type not given).
L-Glutamate is linked to SLC17A8/SLC17A6/SLC17A7 (relation type not given).
Histamine is linked to HRH1, HRH2 and HRH3 (relation type not given).
HRH3 activates GNB5 group.
HRH2 activates 102509921 [GNAS]/102513869 [GNAS].
HRH1 activates GNA11/GNAQ.
Histamine is linked to SLC18A1/SLC18A2 (relation type not given).
4-Aminobutanoate is linked to GABBR1/GABBR2, GABRR2 group (GABRR2, GABRR1, GABRR3, GABRA1, GABRA6, GABRA4, GABRA2, GABRA5, GABRB2, GABRB1, GABRB3, GABRD, GABRE, GABRG2, GABRG1, GABRG3, GABRP, GABRQ) and SLC6A1 group (SLC6A1, SLC6A11, SLC6A12, SLC6A13) (relation type not given).
GABBR1/GABBR2 activates GNB5 group.
Glycine is linked to GLRA1/GLRB/GLRA3 and SLC6A9/SLC6A5 (relation type not given).
Cl- is linked to GLRA1/GLRB/GLRA3 (relation type not given).
4-Aminobutanoate is linked to SLC32A1 (relation type not given).
ATP/ADP/UTP is linked to P2RY1 group (P2RY1, P2RY2, P2RY4, P2RY6) (relation type not given).
P2RY1 group activates GNA11/GNAQ.
Acetylcholine is linked to CHRM1/CHRM3/CHRM5, CHRM2/CHRM4 and CHRNA3 group (CHRNA3, CHRNA4, CHRNA7, CHRNB2, CHRNB4, CHRNA6) (relation type not given).
CHRM2/CHRM4 activates GNB5 group.
CHRM1/CHRM3/CHRM5 activates GNA11/GNAQ.
Glycine is linked to SLC32A1 (relation type not given).
ADP/UDP-glucose is linked to P2RY13/P2RY12/P2RY14 (relation type not given).
P2RY13/P2RY12/P2RY14 activates GNB5 group.
ATP is linked to P2RX2 group (P2RX2, P2RX1, P2RX3, P2RX4, P2RX5, P2RX6) (relation type not given).
ATP is linked to ADORA1/ADORA3 (relation type not given).
ADORA1/ADORA3 activates 102509921 [GNAS]/102513869 [GNAS].
Adenosine is linked to ADORA2A/ADORA2B (relation type not given).
ADORA2A/ADORA2B activates GNB5 group.
Sodium cation/Calcium cation is linked to P2RX2 group (relation type not given).
ACHE is linked to CHAT via Choline.
CHAT is linked to SLC18A3 via Acetylcholine.
Sodium cation/Calcium cation is linked to CHRNA3 group (relation type not given).
POMC activates MC3R/MC4R.
MC3R/MC4R activates 102509921 [GNAS]/102513869 [GNAS].
ATP is linked to SLC17A9 (relation type not given).
Dopamine is linked to DRD1, DRD5, DRD2/DRD3/DRD4 and SLC6A3 (relation type not given).
DRD1 activates GNAQ.
DRD2/DRD3/DRD4 activates GNB5 group.
GNB5 group inhibits ADCY5.
DRD5 activates GNAL/102509921 [GNAS]/102513869 [GNAS].
GNAL/102509921 [GNAS]/102513869 [GNAS] activates ADCY5.
ADCY5 is linked to PRKACB/PRKACA via 3',5'-Cyclic AMP.
Dopamine is linked to SLC18A1/SLC18A2 (relation type not given).
AGRP inhibits MC3R/MC4R.
POMC activates OGFRL1 group (OGFRL1, OGFR, OPRD1, OPRK1, OPRL1, OPRM1).
OGFRL1 group activates GNB5 group.
PDYN activates OGFRL1 group.
PENK activates OGFRL1 group.
TAC4/TAC1 activates TACR1.
TACR1 activates GNA11/GNAQ.
Serotonin is linked to HTR2A/HTR2B, HTR4/HTR6/HTR7, HTR1F group (HTR1F, HTR1B, HTR1D, HTR1A, HTR1E, HTR5A, 106728465 [HTR5]), HTR3C group (HTR3C, HTR3A, HTR3B, 102505885 [HTR3], 102509173 [HTR3]) and SLC6A4 (relation type not given).
HTR1F group activates GNB5 group.
HTR4/HTR6/HTR7 activates 102509921 [GNAS]/102513869 [GNAS].
HTR2A/HTR2B activates GNA11/GNAQ.
TAC1 activates TACR2.
TACR2 activates GNA11/GNAQ.
TAC3 activates TACR3.
TACR3 activates GNA11/GNAQ.
Sodium cation is linked to HTR3C group (relation type not given).
Serotonin is linked to SLC18A1/SLC18A2 (relation type not given).

[Genes]
CHAT (102512463): choline O-acetyltransferase [K00623; EC 2.3.1.6]
ACHE (102504654): acetylcholinesterase isoform X1 [K01049; EC 3.1.1.7]
PRKCA (102507832): protein kinase C alpha type isoform X1 [K02677; EC 2.7.11.13]
CHRM1 (102523660): muscarinic acetylcholine receptor M1 [K04129]
CHRM2 (102509282): muscarinic acetylcholine receptor M2 [K04130]
CHRM3 (102520584): muscarinic acetylcholine receptor M3 [K04131]
CHRM4 (102505450): muscarinic acetylcholine receptor M4 [K04132]
CHRM5 (102521882): muscarinic acetylcholine receptor M5 [K04133]
ADRA1A (102516168): alpha-1A adrenergic receptor isoform X2 [K04135]
ADRA1B (102505346): alpha-1B adrenergic receptor [K04136]
ADRA1D (102508942): alpha-1D adrenergic receptor [K04137]
ADRA2A (102504908): alpha-2A adrenergic receptor [K04138]
ADRA2B (102507302): alpha-2B adrenergic receptor [K04139]
ADRA2C (102520676): alpha-2C adrenergic receptor [K04140]
ADRB1 (116666991): beta-1 adrenergic receptor [K04141]
ADRB2 (102514031): beta-2 adrenergic receptor [K04142]
DRD1 (102507959): D(1A) dopamine receptor [K04144]
DRD2 (102508088): D(2) dopamine receptor isoform X1 [K04145]
DRD3 (102519907): D(3) dopamine receptor [K04146]
DRD4 (102505709): D(4) dopamine receptor [K04147]
HRH1 (102516183): histamine H1 receptor [K04149]
HRH2 (102508445): histamine H2 receptor [K04150]
HRH3 (102504453): histamine H3 receptor [K04151]
HTR1F (102509273): 5-hydroxytryptamine receptor 1F [K04153]
HTR1B (102510684): 5-hydroxytryptamine receptor 1B [K04153]
HTR1D (102516783): 5-hydroxytryptamine receptor 1D [K04153]
HTR1A (102520041): 5-hydroxytryptamine receptor 1A [K04153]
HTR1E (102520087): 5-hydroxytryptamine receptor 1E [K04153]
HTR2A (102508630): 5-hydroxytryptamine receptor 2A [K04157]
HTR2B (102515846): 5-hydroxytryptamine receptor 2B isoform X1 [K04157]
HTR4 (102511972): 5-hydroxytryptamine receptor 4 [K04160]
HTR5A (102523591): 5-hydroxytryptamine receptor 5A [K04161]
106728465: 5-hydroxytryptamine receptor 5B [K04161]
HTR6 (102508141): 5-hydroxytryptamine receptor 6 [K04162]
HTR7 (102507961): 5-hydroxytryptamine receptor 7 isoform X2 [K04163]
MC3R (102515438): melanocortin receptor 3 [K04201]
MC4R (102515844): melanocortin receptor 4 [K04202]
OPRD1 (102521444): delta-type opioid receptor [K04213]
OPRK1 (102518558): kappa-type opioid receptor isoform X1 [K04214]
OPRM1 (102520916): mu-type opioid receptor [K04215]
OPRL1 (102520398): nociceptin receptor isoform X2 [K04216]
TACR1 (102518864): substance-P receptor [K04222]
TACR2 (102509406): LOW QUALITY PROTEIN: substance-K receptor [K04223]
TACR3 (102514757): neuromedin-K receptor [K04224]
ADORA1 (102510349): adenosine receptor A1 isoform X2 [K04265]
ADORA2A (102520969): adenosine receptor A2a [K04266]
ADORA2B (102517454): adenosine receptor A2b [K04267]
ADORA3 (102515676): adenosine receptor A3 isoform X1 [K04268]
P2RY2 (102505877): P2Y purinoceptor 2 [K04269]
P2RY1 (102523888): P2Y purinoceptor 1 [K04270]
P2RY4 (106730887): P2Y purinoceptor 4 isoform X1 [K04271]
P2RY6 (102505617): P2Y purinoceptor 6 isoform X1 [K04272]
P2RY12 (102521426): P2Y purinoceptor 12 [K04298]
P2RY14 (102520537): LOW QUALITY PROTEIN: P2Y purinoceptor 14 [K04299]
PRKACB (102506255): cAMP-dependent protein kinase catalytic subunit beta isoform X1 [K04345; EC 2.7.11.11]
PRKACA (102508985): cAMP-dependent protein kinase catalytic subunit alpha [K04345; EC 2.7.11.11]
GNG14 (106729205): putative guanine nucleotide-binding protein G(I)/G(S)/G(O) subunit gamma-14 isoform X3 [K04347]
GNG12 (106730424): guanine nucleotide-binding protein G(I)/G(S)/G(O) subunit gamma-12 [K04347]
GNAO1 (102503533): guanine nucleotide-binding protein G(o) subunit alpha [K04534]
GNB1 (102508170): guanine nucleotide-binding protein G(I)/G(S)/G(T) subunit beta-1 [K04536]
GNB2 (102508739): guanine nucleotide-binding protein G(I)/G(S)/G(T) subunit beta-2 [K04537]
GNB4 (102522482): guanine nucleotide-binding protein subunit beta-4 [K04538]
GNB5 (102519051): guanine nucleotide-binding protein subunit beta-5 [K04539]
GNG3 (102520601): guanine nucleotide-binding protein G(I)/G(S)/G(O) subunit gamma-3 [K04540]
116660433: guanine nucleotide-binding protein G(I)/G(S)/G(O) subunit gamma-4-like [K04541]
GNG4 (116667292): guanine nucleotide-binding protein G(I)/G(S)/G(O) subunit gamma-4 [K04541]
GNG5 (102504441): guanine nucleotide-binding protein G(I)/G(S)/G(O) subunit gamma-5 [K04542]
GNG7 (116659069): guanine nucleotide-binding protein G(I)/G(S)/G(O) subunit gamma-7 [K04543]
GNG8 (106728499): guanine nucleotide-binding protein G(I)/G(S)/G(O) subunit gamma-8 isoform X1 [K04544]
GNG10 (116663227): guanine nucleotide-binding protein G(I)/G(S)/G(O) subunit gamma-10 [K04545]
GNG11 (116664980): guanine nucleotide-binding protein G(I)/G(S)/G(O) subunit gamma-11 [K04546]
GNG13 (102506248): guanine nucleotide-binding protein G(I)/G(S)/G(O) subunit gamma-13 [K04547]
GNGT1 (116665109): guanine nucleotide-binding protein G(T) subunit gamma-T1 [K04548]
GNGT2 (106730907): guanine nucleotide-binding protein G(I)/G(S)/G(O) subunit gamma-T2 isoform X1 [K04549]
GRM1 (102523079): metabotropic glutamate receptor 1 [K04603]
GRM2 (102516735): metabotropic glutamate receptor 2 isoform X1 [K04605]
GRM3 (102513392): LOW QUALITY PROTEIN: metabotropic glutamate receptor 3 [K04606]
GRM4 (102512191): metabotropic glutamate receptor 4 [K04607]
GRM6 (102507290): metabotropic glutamate receptor 6 [K04608]
GRM7 (102516607): metabotropic glutamate receptor 7 isoform X1 [K04609]
GRM8 (102506395): metabotropic glutamate receptor 8 isoform X1 [K04610]
GABBR1 (102513730): LOW QUALITY PROTEIN: gamma-aminobutyric acid type B receptor subunit 1 [K04615]
GABBR2 (102522913): gamma-aminobutyric acid type B receptor subunit 2 isoform X1 [K04615]
GNAI3 (102504487): guanine nucleotide-binding protein G(i) subunit alpha [K04630]
GNAI1 (102518290): guanine nucleotide-binding protein G(i) subunit alpha-1 isoform X1 [K04630]
GNAI2 (102522331): guanine nucleotide-binding protein G(i) subunit alpha-2 [K04630]
102509921: neuroendocrine secretory protein 55 [K04632]
102513869: guanine nucleotide-binding protein G(s) subunit alpha isoform X1 [K04632]
GNAL (102508705): guanine nucleotide-binding protein G(olf) subunit alpha [K04633]
GNAQ (102508547): guanine nucleotide-binding protein G(q) subunit alpha isoform X1 [K04634]
GNA11 (102508599): guanine nucleotide-binding protein subunit alpha-11 [K04635]
CHRNA3 (102518056): nicotinic acetylcholine receptor alpha-3 [K04805]
CHRNA4 (102521939): nicotinic acetylcholine receptor alpha-4 [K04806]
CHRNA6 (102510079): nicotinic acetylcholine receptor alpha-6 [K04808]
CHRNA7 (102524002): neuronal acetylcholine receptor subunit alpha-7 [K04809]
CHRNB2 (102522958): nicotinic acetylcholine receptor beta-2 [K04813]
CHRNB4 (102518546): nicotinic acetylcholine receptor beta-4 [K04815]
102505885: 5-hydroxytryptamine receptor 3 [K04819]
HTR3C (102506908): 5-hydroxytryptamine receptor 3 [K04819]
102509173: 5-hydroxytryptamine receptor 3 [K04819]
HTR3A (102509253): 5-hydroxytryptamine receptor 3 [K04819]
HTR3B (102513166): 5-hydroxytryptamine receptor 3 [K04819]
SLC6A1 (102511412): sodium- and chloride-dependent GABA transporter 1 [K05034]
SLC6A2 (102509520): sodium-dependent noradrenaline transporter [K05035]
SLC6A3 (102510470): sodium-dependent dopamine transporter [K05036]
SLC6A4 (102508774): sodium-dependent serotonin transporter [K05037]
SLC6A9 (102515145): sodium- and chloride-dependent glycine transporter 1 isoform X4 [K05038]
SLC6A5 (102515507): sodium- and chloride-dependent glycine transporter 2 [K05038]
SLC6A11 (102511655): sodium- and chloride-dependent GABA transporter 3 isoform X1 [K05044]
SLC6A12 (102520338): sodium- and chloride-dependent betaine transporter isoform X3 [K05045]
SLC6A13 (102523380): sodium- and chloride-dependent GABA transporter 2 isoform X1 [K05046]
GABRA1 (102506721): gamma-aminobutyric acid receptor subunit alpha-1 [K05175]
GABRA6 (102507151): gamma-aminobutyric acid receptor subunit alpha-6 [K05175]
GABRA4 (102508856): gamma-aminobutyric acid receptor subunit alpha-4 [K05175]
GABRA2 (102509672): gamma-aminobutyric acid receptor subunit alpha-2 isoform X2 [K05175]
GABRA5 (102523498): gamma-aminobutyric acid receptor subunit alpha-5 isoform X1 [K05175]
GABRB2 (102507423): LOW QUALITY PROTEIN: gamma-aminobutyric acid receptor subunit beta-2 [K05181]
GABRB1 (102515271): gamma-aminobutyric acid receptor subunit beta-1 [K05181]
GABRB3 (102517944): gamma-aminobutyric acid receptor subunit beta-3 isoform X1 [K05181]
GABRD (102508416): gamma-aminobutyric acid receptor subunit delta isoform X1 [K05184]
GABRE (102524152): gamma-aminobutyric acid receptor subunit epsilon isoform X1 [K05185]
GABRG2 (102506292): gamma-aminobutyric acid receptor subunit gamma-2 isoform X1 [K05186]
GABRG1 (102509911): gamma-aminobutyric acid receptor subunit gamma-1 [K05186]
GABRG3 (102524178): gamma-aminobutyric acid receptor subunit gamma-3 isoform X1 [K05186]
GABRP (102519601): gamma-aminobutyric acid receptor subunit pi isoform X1 [K05189]
GABRR2 (102515226): gamma-aminobutyric acid receptor subunit rho-2 [K05190]
GABRR1 (102515491): gamma-aminobutyric acid receptor subunit rho-1 [K05190]
GABRR3 (102521617): gamma-aminobutyric acid receptor subunit rho-3 [K05190]
GABRQ (102519745): gamma-aminobutyric acid receptor subunit theta [K05192]
GLRA1 (102506085): glycine receptor alpha-1 [K05193]
GLRA3 (102521926): glycine receptor alpha-3 [K05195]
GLRB (102509212): glycine receptor beta [K05196]
GRIA1 (102513727): glutamate receptor 1 isoform X1 [K05197]
GRIA2 (102509459): LOW QUALITY PROTEIN: glutamate receptor 2 [K05198]
GRIA3 (102508750): glutamate receptor 3 isoform X1 [K05199]
GRIA4 (102513507): glutamate receptor 4 isoform X2 [K05200]
GRIK1 (102505065): glutamate receptor, ionotropic kainate 1 [K05201]
GRIK2 (102509183): glutamate receptor, ionotropic kainate 2 [K05202]
GRIK3 (102517954): glutamate receptor, ionotropic kainate 3 [K05203]
GRIK4 (102519868): glutamate receptor, ionotropic kainate 4 [K05204]
GRIK5 (102504699): glutamate receptor, ionotropic kainate 5 [K05205]
GRIN1 (102506181): glutamate receptor ionotropic, NMDA 1 isoform X1 [K05208]
GRIN2A (102503788): glutamate receptor ionotropic, NMDA 2A [K05209]
GRIN2B (102517500): glutamate receptor ionotropic, NMDA 2B [K05210]
GRIN2C (102516268): glutamate receptor ionotropic, NMDA 2C isoform X1 [K05211]
GRIN2D (102522985): glutamate receptor ionotropic, NMDA 2D isoform X1 [K05212]
GRIN3A (102518378): glutamate receptor ionotropic, NMDA 3A [K05213]
GRIN3B (106731162): glutamate receptor ionotropic, NMDA 3B [K05214]
P2RX1 (102513760): P2X purinoceptor 1 [K05215]
P2RX2 (102509791): P2X purinoceptor 2 [K05216]
P2RX3 (102513517): P2X purinoceptor 3 [K05217]
P2RX4 (102522360): P2X purinoceptor 4 [K05218]
P2RX5 (102517645): P2X purinoceptor 5 [K05219]
P2RX6 (102514060): P2X purinoceptor 6 [K05221]
POMC (102516898): pro-opiomelanocortin [K05228]
AGRP (102505009): agouti related protein [K05231]
TAC1 (102513978): tachykinin 1 [K05239]
TAC3 (102513898): tachykinin 3 [K05240]
TAC4 (102511040): tachykinin 4 [K05241]
SLC1A1 (102521832): excitatory amino acid transporter 3 isoform X2 [K05612]
SLC1A2 (102522035): excitatory amino acid transporter 2 isoform X1 [K05613]
SLC1A3 (102503505): excitatory amino acid transporter 1 isoform X1 [K05614]
SLC1A6 (102522503): excitatory amino acid transporter 4 [K05617]
SLC1A7 (102520178): excitatory amino acid transporter 5 isoform X1 [K05618]
DRD5 (102507551): D(1B) dopamine receptor [K05840]
PLCB3 (102505338): 1-phosphatidylinositol 4,5-bisphosphate phosphodiesterase beta-3 isoform X1 [K05858; EC 3.1.4.11]
PLCB2 (102509058): 1-phosphatidylinositol 4,5-bisphosphate phosphodiesterase beta-2 isoform X3 [K05858; EC 3.1.4.11]
PLCB4 (102513431): 1-phosphatidylinositol 4,5-bisphosphate phosphodiesterase beta-4 isoform X1 [K05858; EC 3.1.4.11]
PLCB1 (102513996): 1-phosphatidylinositol 4,5-bisphosphate phosphodiesterase beta-1 isoform X1 [K05858; EC 3.1.4.11]
GNB3 (102509553): guanine nucleotide-binding protein G(I)/G(S)/G(T) subunit beta-3 [K07825]
GNG2 (106730449): guanine nucleotide-binding protein G(I)/G(S)/G(O) subunit gamma-2 [K07826]
ADCY1 (102517882): LOW QUALITY PROTEIN: adenylate cyclase type 1 [K08041; EC 4.6.1.1]
ADCY2 (102510993): adenylate cyclase type 2 isoform X1 [K08042; EC 4.6.1.1]
ADCY3 (102512950): adenylate cyclase type 3 isoform X1 [K08043; EC 4.6.1.1]
ADCY4 (102524031): adenylate cyclase type 4 isoform X1 [K08044; EC 4.6.1.1]
ADCY5 (102503785): adenylate cyclase type 5 isoform X1 [K08045; EC 4.6.1.1]
ADCY6 (102519611): adenylate cyclase type 6 isoform X1 [K08046; EC 4.6.1.1]
ADCY7 (102524614): adenylate cyclase type 7 isoform X1 [K08047; EC 4.6.1.1]
ADCY8 (102521259): adenylate cyclase type 8 isoform X1 [K08048; EC 4.6.1.1]
ADCY9 (102505261): LOW QUALITY PROTEIN: adenylate cyclase type 9 [K08049; EC 4.6.1.1]
SLC18A1 (102523059): chromaffin granule amine transporter [K08155]
SLC18A2 (102523925): synaptic vesicular amine transporter [K08155]
P2RY13 (102521178): LOW QUALITY PROTEIN: P2Y purinoceptor 13 [K08388]
SLC17A8 (102508498): vesicular glutamate transporter 3 isoform X1 [K12302]
SLC17A6 (102514706): vesicular glutamate transporter 2 isoform X1 [K12302]
SLC17A7 (102518698): vesicular glutamate transporter 1 [K12302]
SLC17A9 (102503635): LOW QUALITY PROTEIN: solute carrier family 17 member 9 [K12303]
SLC5A7 (102513133): high affinity choline transporter 1 [K14387]
SLC18A3 (102516553): vesicular acetylcholine transporter [K14636]
SLC32A1 (102523431): LOW QUALITY PROTEIN: vesicular inhibitory amino acid transporter [K15015]
PDYN (102506405): proenkephalin-B [K15840]
PENK (102524270): proenkephalin-A [K18832]
PRKCB (102511859): protein kinase C beta type isoform X1 [K19662; EC 2.7.11.13]
PRKCG (102513516): protein kinase C gamma type [K19663; EC 2.7.11.13]
OGFRL1 (102512806): opioid growth factor receptor [K27951]
OGFR (102523112): opioid growth factor receptor [K27951]
